# RNA processing > RNA modification > methylthiolation

Organism: Acer truncatum
Source: MapMan bin assignment (PLAZA 5.0)

RNA processing > RNA modification > methylthiolation > tRNA methylthiotransferase (1):
Atru.chr13.2348

Identifier: 16.5.6
Parent bin: RNA processing > RNA modification
Child terms with annotated genes: RNA processing > RNA modification > methylthiolation > tRNA methylthiotransferase (1)
